5-phospho-alpha-D-ribose 1-diphosphate biosynthesis in Saccharomonospora azurea NA-128

Class: Metabolic intermediate biosynthesis. Proteins placed by automatic annotation (unreviewed entries).

Sub-pathway: 5-phospho-alpha-D-ribose 1-diphosphate from D-ribose 5-phosphate (route I)
Step 1 of 1: ribose-phosphate diphosphokinase (EC 2.7.6.1). Genes: prs (SacazDRAFT_02006, H8GDX7)
  D-ribose 5-phosphate + ATP = 5-phospho-alpha-D-ribose 1-diphosphate + AMP + H(+) [RHEA:15609]
